Organism: Oryzomonas japonica. Proteins placed by automatic annotation (unreviewed entries).

Sub-pathway: 7,8-dihydroneopterin triphosphate from GTP
Step 1 of 1: GTP cyclohydrolase I (EC 3.5.4.16). Genes: folE2 (F6V25_09785, A0A7J4ZRH6)
  GTP + H2O = 7,8-dihydroneopterin 3'-triphosphate + formate + H(+) [RHEA:17473]

Pathway: 7,8-dihydroneopterin triphosphate biosynthesis (cofactor biosynthesis) in Oryzomonas japonica.
